Organism: Caproicibacterium amylolyticum LBM18003, genome GCF_014467055.1 (Clostridia); 11 of 21 orthologous groups of one pathway present.

- TufA, Translation elongation factor EF-Tu, a GTPase (COG0050): H6X83_RS08080 (WP_212505990.1, 400 aa)
- Pth, Peptidyl-tRNA hydrolase (COG0193; EC 3.1.1.29): H6X83_RS00095 (WP_212507175.1, 201 aa)
- PrfA, Protein chain release factor RF1 (COG0216): H6X83_RS08385 (WP_212506047.1, 361 aa)
- Efp, Translation elongation factor P (EF-P)/translation initiation factor 5A (eIF-5A) (COG0231): H6X83_RS05435 (WP_212508127.1, 185 aa)
- Tsf, Translation elongation factor EF-Ts (COG0264): H6X83_RS03325 (WP_212507755.1, 304 aa)
- InfC, Translation initiation factor IF-3 (COG0290): H6X83_RS07600 (WP_212508522.1, 180 aa)
- InfA, Translation initiation factor IF-1 (COG0361): H6X83_RS01345 (WP_212507403.1, 72 aa)
- FusA, Translation elongation factor EF-G, a GTPase (COG0480): H6X83_RS00480 (WP_212507247.1, 683 aa), H6X83_RS08085 (WP_212505991.1, 705 aa), H6X83_RS09830 (WP_246419181.1, 664 aa)
- InfB, Translation initiation factor IF-2, a GTPase (COG0532): H6X83_RS14270 (WP_212507120.1, 814 aa)
- PrfB, Protein chain release factor PrfB (COG1186): H6X83_RS06280 (WP_212508271.1, 377 aa)
- PrfC, Peptide chain release factor RF-3 (COG4108): H6X83_RS10790 (WP_212506486.1, 533 aa)
Not found in this genome: SUI1 (COG0023), SUI2 (COG1093), GCD2 (COG1184), eRF1 (COG1503), GCD7 (COG1601), TIF6 (COG1976), EFB1 (COG2092), SelB (COG3276), TEF1 (COG5256), GCD11 (COG5257)

Pathway or system: Translation factors.
